Molybdopterin biosynthesis in Telmatospirillum siberiense

Class: Cofactor biosynthesis. Proteins placed by automatic annotation (unreviewed entries).

Member: molybdopterin synthase (EC 2.8.1.12). Genes: CWS72_13815 (A0A2N3PU82)
  2 [molybdopterin-synthase sulfur-carrier protein]-C-terminal-Gly-aminoethanethioate + cyclic pyranopterin phosphate + H2O = molybdopterin + 2 [molybdopterin-synthase sulfur-carrier protein]-C-terminal Gly-Gly + 2 H(+) [RHEA:26333]
Member: molybdopterin molybdotransferase (EC 2.10.1.1). Genes: CWS72_22015 (A0A2N3PPN4)
  adenylyl-molybdopterin + molybdate = Mo-molybdopterin + AMP + H(+) [RHEA:35047]
Member: GTP 3',8-cyclase (EC 4.1.99.22). Genes: moaA (CWS72_22370, A0A2N3PPK6), moaA (CWS72_22025, A0A2N3PPP8), moaA (CWS72_08500, A0A2N3PWY7)
  GTP + AH2 + S-adenosyl-L-methionine = (8S)-3',8-cyclo-7,8-dihydroguanosine 5'-triphosphate + 5'-deoxyadenosine + L-methionine + A + H(+) [RHEA:49576]
Member: cyclic pyranopterin monophosphate synthase (EC 4.6.1.17). Genes: moaC (CWS72_04190, A0A2N3PZD5)
  (8S)-3',8-cyclo-7,8-dihydroguanosine 5'-triphosphate = cyclic pyranopterin phosphate + diphosphate [RHEA:49580]
Other members. Genes: moaB (CWS72_14910, A0A2N3PTQ7), moaD (CWS72_13820, A0A2N3PU84)
